# 24 > 2 > 8 > 2 > 2

Organism: Solanum tuberosum
Source: MapMan bin assignment (Mercator4 v7, UniTato)

Genes assigned to this bin (7):
Soltu.DM.10G000590, Soltu.DM.03G010500, Soltu.DM.01G001680, Soltu.DM.12G020690, Soltu.DM.05G025290, Soltu.DM.12G020660, Soltu.DM.12G000170

Identifier: 24.2.8.2.2
Parent bin: Solute transport > carrier-mediated transport > CDF-type transporter superfamily > group-CDF transporter activities
